L-histidine degradation into L-glutamate in Parafilimonas terrae

Class: Amino-acid degradation. Proteins placed by automatic annotation (unreviewed entries).

Sub-pathway: N-formimidoyl-L-glutamate from L-histidine
Step 1 of 3: histidine ammonia-lyase (EC 4.3.1.3). Genes: SAMN05444277_10693 (A0A1I5WCB7)
  L-histidine = trans-urocanate + NH4(+) [RHEA:21232]
Step 2 of 3: urocanate hydratase (EC 4.2.1.49). Genes: hutU (SAMN05444277_10686, A0A1I5WC13)
  4-imidazolone-5-propanoate = trans-urocanate + H2O [RHEA:13101]
Step 3 of 3: imidazolonepropionase (EC 3.5.2.7). Genes: hutI (SAMN05444277_11450, A0A1I5YUX0)
  4-imidazolone-5-propanoate + H2O = N-formimidoyl-L-glutamate [RHEA:23660]

Not placed at a step:
Other members. Genes: SAMN05444277_10462 (A0A1I5UVI0)
